A KEGG organism pathway
Organism: Octadecabacter antarcticus (Prokaryotes > Bacteria > Alphaproteobacteria > Octadecabacter)
Projected from a reference pathway through KEGG orthologs, so not all of it need apply to this organism.

Reactions:
Delta7-Avenasterol => 5-Dehydroavenasterol. Delta7-Avenasterol + 2 Ferrocytochrome b5 + Oxygen + 2 H+ <=> 5-Dehydroavenasterol + 2 Ferricytochrome b5 + 2 H2O (R07486, EC 1.14.19.20). Catalysed by Delta7-sterol 5-desaturase: OAN307_c01260.
Episterol => 5-Dehydroepisterol. Episterol + 2 Ferrocytochrome b5 + Oxygen + 2 H+ <=> 5-Dehydroepisterol + 2 Ferricytochrome b5 + 2 H2O (R07491, EC 1.14.19.20). Catalysed by Delta7-sterol 5-desaturase: OAN307_c01260.
Lathosterol => 7-Dehydrocholesterol. Lathosterol + 2 Ferrocytochrome b5 + Oxygen + 2 H+ <=> 7-Dehydrocholesterol + 2 Ferricytochrome b5 + 2 H2O (R07215, EC 1.14.19.20). Catalysed by Delta7-sterol 5-desaturase: OAN307_c01260.
Episterol => 5,7,24(28)-Ergostatrienol. Episterol + 2 Ferrocytochrome b5 + Oxygen + 2 H+ <=> 5,7,24(28)-Ergostatrienol + 2 Ferricytochrome b5 + 2 H2O (R07505). Catalysed by Delta7-sterol 5-desaturase: OAN307_c01260.

The pathway described above: Steroid biosynthesis - Octadecabacter antarcticus
KEGG pathway oat00100
Class: Metabolism > Lipid metabolism
